Glycolysis in Alligator sinensis

Class: Carbohydrate degradation. Proteins placed by automatic annotation (unreviewed entries).

Sub-pathway: D-glyceraldehyde 3-phosphate and glycerone phosphate from D-glucose
Step 1 of 4: hexokinase (EC 2.7.1.1); glucokinase (EC 2.7.1.2). Genes: HK1 (A0A1U7RGT9), LOC102375051 (A0A3Q0GIN2)
  D-glucose + ATP = D-glucose 6-phosphate + ADP + H(+) [RHEA:17825]
  a D-hexose + ATP = a D-hexose 6-phosphate + ADP + H(+) [RHEA:22740]
Step 1 of 4: hexokinase (EC 2.7.1.1); glucokinase (EC 2.7.1.2). Genes: LOC102385635 (A0A1U7SDH1), LOC102369501 (A0A1U8DLG6), LOC102370019 (A0A3Q0FNB0), LOC102375051 (A0A3Q0GI26)
  D-glucose + ATP = D-glucose 6-phosphate + ADP + H(+) [RHEA:17825]
  a D-hexose + ATP = a D-hexose 6-phosphate + ADP + H(+) [RHEA:22740]
  D-fructose + ATP = D-fructose 6-phosphate + ADP + H(+) [RHEA:16125]
Step 1 of 4: hexokinase (EC 2.7.1.1); glucokinase (EC 2.7.1.2); mannokinase (EC 2.7.1.7). Genes: GCK (A0A1U7RY18)
  D-glucose + ATP = D-glucose 6-phosphate + ADP + H(+) [RHEA:17825]
  a D-hexose + ATP = a D-hexose 6-phosphate + ADP + H(+) [RHEA:22740]
  D-fructose + ATP = D-fructose 6-phosphate + ADP + H(+) [RHEA:16125]
  D-mannose + ATP = D-mannose 6-phosphate + ADP + H(+) [RHEA:11028]
Step 2 of 4: glucose-6-phosphate isomerase (EC 5.3.1.9). Genes: GPI (A0A3Q0H0I9)
  alpha-D-glucose 6-phosphate = beta-D-fructose 6-phosphate [RHEA:11816]
Step 3 of 4: 6-phosphofructokinase (EC 2.7.1.11). Genes: PFKP (A0A1U7RIR8), PFKM (A0A1U7S3S6), PFKL (A0A1U8DF21)
  beta-D-fructose 6-phosphate + ATP = beta-D-fructose 1,6-bisphosphate + ADP + H(+) [RHEA:16109]
Step 4 of 4: fructose-bisphosphate aldolase (EC 4.1.2.13). Genes: ALDOA (A0A1U7SIL4), ALDOB (A0A1U8DBN5), ALDOC (A0A3Q0HEH1)
  beta-D-fructose 1,6-bisphosphate = D-glyceraldehyde 3-phosphate + dihydroxyacetone phosphate [RHEA:14729]

Sub-pathway: D-glyceraldehyde 3-phosphate from glycerone phosphate
Step 1 of 1: triose-phosphate isomerase (EC 5.3.1.1); methylglyoxal synthase (EC 4.2.3.3). Genes: TPI1 (A0A1U7SUX1)
  D-glyceraldehyde 3-phosphate = dihydroxyacetone phosphate [RHEA:18585]
  dihydroxyacetone phosphate = methylglyoxal + phosphate [RHEA:17937]

Sub-pathway: pyruvate from D-glyceraldehyde 3-phosphate
Step 1 of 5: glyceraldehyde-3-phosphate dehydrogenase (phosphorylating) (EC 1.2.1.12); glyceraldehyde-3-phosphate dehydrogenase (NAD(P)(+)) (phosphorylating) (EC 1.2.1.59). Genes: GAPDHS (A0A1U7SAN6)
  D-glyceraldehyde 3-phosphate + phosphate + NAD(+) = (2R)-3-phospho-glyceroyl phosphate + NADH + H(+) [RHEA:10300]
Step 1 of 5: glyceraldehyde-3-phosphate dehydrogenase (phosphorylating) (EC 1.2.1.12); glyceraldehyde-3-phosphate dehydrogenase (NAD(P)(+)) (phosphorylating) (EC 1.2.1.59). Genes: GAPDHS (A0A3Q0FQP7), GAPDH (A0A3Q0HB56)
  D-glyceraldehyde 3-phosphate + phosphate + NAD(+) = (2R)-3-phospho-glyceroyl phosphate + NADH + H(+) [RHEA:10300]
  S-nitroso-L-cysteinyl-[GAPDH] + L-cysteinyl-[protein] = L-cysteinyl-[GAPDH] + S-nitroso-L-cysteinyl-[protein] [RHEA:66684]
Step 2 of 5: phosphoglycerate kinase (EC 2.7.2.3). Genes: PGK1 (A0A1U7S573)
  (2R)-3-phosphoglycerate + ATP = (2R)-3-phospho-glyceroyl phosphate + ADP [RHEA:14801]
Step 4 of 5: phosphopyruvate hydratase (EC 4.2.1.11). Genes: ENO1 (A0A1U7SGY2), LOC102378235 (A0A3Q0H4A2)
  (2R)-2-phosphoglycerate = phosphoenolpyruvate + H2O [RHEA:10164]
Step 5 of 5: pyruvate kinase (EC 2.7.1.40). Genes: PKLR (A0A1U7S4E8), PKM (A0A1U8DE30)
  pyruvate + ATP = phosphoenolpyruvate + ADP + H(+) [RHEA:18157]

Not placed at a step:
Other members. Genes: ENO2 (A0A1U7SG17), ENO4 (A0A3Q0G8I7)
